Homologous recombination - Methylacidiphilum kamchatkense
KEGG pathway mkc03440
Organism: Methylacidiphilum kamchatkense (Prokaryotes > Bacteria > Verrucomicrobiota > Methylacidiphilum)
Genes are placed on KEGG's reference pathway by orthology. The organism may not use every step.
Class: Genetic Information Processing > Replication and repair

## Genes
  kam1_1555: single-strand DNA-binding protein [K03111]
  kam1_1775: DNA repair protein RecO (recombination protein O) [K03584]
  kam1_688: DNA replication and repair protein RecR [K06187]
  recA (kam1_1595): recombination protein RecA [K03553]
  kam1_479: Holliday junction DNA helicase subunit RuvA [K03550]
  kam1_480: Holliday junction DNA helicase subunit RuvB [K03551; EC 5.6.2.4]
  kam1_478: Holliday junction endonuclease RuvC [K01159; EC 3.1.21.10]
  kam1_1373: ATP-dependent DNA helicase RecG [K03655; EC 5.6.2.4]
  kam1_941: DNA polymerase-3 subunit alpha [K02337; EC 2.7.7.7]
  kam1_942: DNA-directed DNA polymerase III PolC [K02337; EC 2.7.7.7]
  kam1_2: DNA polymerase-3 subunit beta [K02338; EC 2.7.7.7]
  kam1_690: DNA polymerase-3 subunit gamma/tau [K02343; EC 2.7.7.7]
  kam1_892: DNA polymerase III delta subunit [K02340; EC 2.7.7.7]
  kam1_712: DNA polymerase-3 subunit delta' [K02341; EC 2.7.7.7]
  kam1_38: replication restart DNA helicase PriA [K04066; EC 5.6.2.4]
